Organism: Lasallia pustulata. Proteins placed by automatic annotation (unreviewed entries).

Other members. Genes: A0A1W5CY33

Pathway: purine nucleoside salvage (purine metabolism) in Lasallia pustulata.
